Organism: Haematococcus lacustris. Proteins placed by automatic annotation (unreviewed entries).

Sub-pathway: CTP from UDP
Step 2 of 2: CTP synthase (glutamine hydrolyzing) (EC 6.3.4.2). Genes: HaLaN_01274 (A0A699YIB2)
  UTP + L-glutamine + ATP + H2O = CTP + L-glutamate + ADP + phosphate + 2 H(+) [RHEA:26426]

Not placed at a step:
Other members. Genes: HaLaN_15928 (A0A699ZA58)

Pathway: CTP biosynthesis via de novo pathway (pyrimidine metabolism) in Haematococcus lacustris.
